Organism: Deinococcus budaensis. Proteins placed by automatic annotation (unreviewed entries).

Sub-pathway: UDP-N-acetyl-alpha-D-glucosamine from N-acetyl-alpha-D-glucosamine 1-phosphate
Step 1 of 1: UDP-N-acetylglucosamine diphosphorylase (EC 2.7.7.23); glucosamine-1-phosphate N-acetyltransferase (EC 2.3.1.157). Genes: glmU (HNQ09_001066, A0A7W8GDN8)
  N-acetyl-alpha-D-glucosamine 1-phosphate + UTP + H(+) = UDP-N-acetyl-alpha-D-glucosamine + diphosphate [RHEA:13509]
  alpha-D-glucosamine 1-phosphate + acetyl-CoA = N-acetyl-alpha-D-glucosamine 1-phosphate + CoA + H(+) [RHEA:13725]

Pathway: UDP-N-acetyl-alpha-D-glucosamine biosynthesis (nucleotide-sugar biosynthesis) in Deinococcus budaensis.
